# Cell wall organisation > callose > regulatory beta-1,3 glucanase (pdBG)

Organism: Lolium perenne
Source: MapMan bin assignment (PLAZA 5.0)

Genes assigned to this bin (3):
- V3.Lp_chr4_0G29638
- V3.Lp_chr2_0G7992
- V3.Lp_chr2_0G6168

Identifier: 21.7.2
Parent bin: Cell wall organisation > callose
